Tetrahydrofolate interconversion in Fusarium denticulatum

Class: One-carbon metabolism. Proteins placed by automatic annotation (unreviewed entries).

Member: glycine hydroxymethyltransferase (EC 2.1.2.1). Genes: FDENT_7475 (A0A8H5UAS3), FDENT_5369 (A0A8H5X4U0), FDENT_6446 (A0A8H5X784)
  (6R)-5,10-methylene-5,6,7,8-tetrahydrofolate + glycine + H2O = (6S)-5,6,7,8-tetrahydrofolate + L-serine [RHEA:15481]
Member: formate--tetrahydrofolate ligase (EC 6.3.4.3). Genes: FDENT_1795 (A0A8H5XHQ0)
  (6S)-5,6,7,8-tetrahydrofolate + formate + ATP = (6R)-10-formyltetrahydrofolate + ADP + phosphate [RHEA:20221]
Other members. Genes: FDENT_12340 (A0A8H5T683), FDENT_2690 (A0A8H5XFC8)
